# SPATA31E1
Organism: Homo sapiens
Evidence: text mining, prediction, high-throughput screens or automatic expansion of pathway diagrams; not curated as such by hand
Identifier: Q6ZUB1
Protein name: Spermatogenesis-associated protein 31E1

Text-mined or predicted regulation:
Transcription factors without a cited paper, each regulates transcription of SPATA31E1: CTCF, EGR1, GATA3, MITF, PRDM14, STAT1 [PAZAR, DoRothEA confidence D]